CTP biosynthesis via salvage pathway in Nyctibius bracteatus

Class: Pyrimidine metabolism. Proteins placed by automatic annotation (unreviewed entries).

Sub-pathway: CTP from cytidine
Step 1 of 3: uridine/cytidine kinase (EC 2.7.1.48). Genes: Uck1 (NYCBRA_R04591, A0A7K8SII8), Uck2 (NYCBRA_R01752, A0A7K8SJJ5), Uckl1_0 (NYCBRA_R00230, A0A7K8SQL3)
  cytidine + ATP = CMP + ADP + H(+) [RHEA:24674]
  uridine + ATP = UMP + ADP + H(+) [RHEA:16825]
